One subsystem of EMBL GEMs Clostridium saccharolyticum An168, a genome-scale metabolic model of Clostridium saccharolyticum An168: 73 reactions and 80 genes.
The model file names no subsystems; reactions are grouped by the subsystem or pathway that their identifiers have in BiGG, VMH, KEGG or MetaCyc, so a group may be only a fragment of its pathway.

1. 2 Phosphoglycolate transport inout via proton symport
   H+ [extracellular space] + 2-Phosphoglycolate [extracellular space] <=> 2-Phosphoglycolate [cytosol] + H+ [cytosol]

2. 5 Methylthio D ribose transport inout via proton symport
   5-Methylthio-D-ribose [extracellular space] + H+ [extracellular space] <=> 5-Methylthio-D-ribose [cytosol] + H+ [cytosol]

3. 4 aminobenzoate extracellular to cytosol
   4-Aminobenzoate [extracellular space] <=> 4-Aminobenzoate [cytosol]

4. Acetoin transport via ABC system
   ATP [cytosol] + H2O [cytosol] + R Acetoin [extracellular space] => ADP [cytosol] + H+ [cytosol] + Phosphate [cytosol] + R Acetoin [cytosol]

5. L-arabinose transport via ABC system, EC 3.6.3.17
   ATP [cytosol] + H2O [cytosol] + L-Arabinose [extracellular space] => ADP [cytosol] + L-Arabinose [cytosol] + H+ [cytosol] + Phosphate [cytosol]
   Genes: WP_015574260.1 or (WP_015544365.1 and WP_015574260.1 and WP_021966871.1)

6. Beta Alanine transport in via proton symport
   Beta-Alanine [extracellular space] + H+ [extracellular space] => Beta-Alanine [cytosol] + H+ [cytosol]

7. R R  butanediol transport
   R R 2 3 Butanediol [cytosol] <=> R R 2 3 Butanediol [extracellular space]

8. Cadmium transport out via ABC system, EC 3.6.3.46
   ATP [cytosol] + Cadmium [cytosol] + H2O [cytosol] => ADP [cytosol] + H+ [cytosol] + Phosphate [cytosol] + Cadmium [extracellular space]
   Genes: WP_087382338.1 or WP_087383052.1

9. Oligo-cellulose (6) transport via ABC system
   ATP [cytosol] + H2O [cytosol] + Cellulose (n=6 repeating units) [extracellular space] => ADP [cytosol] + H+ [cytosol] + Phosphate [cytosol] + Cellulose (n=6 repeating units) [cytosol]

10. Choline transport via ABC system
   ATP [cytosol] + H2O [cytosol] + Choline [extracellular space] => ADP [cytosol] + Choline [cytosol] + H+ [cytosol] + Phosphate [cytosol]

11. COAt
   Coenzyme A [extracellular space] <=> Coenzyme A [cytosol]

12. Copper export via ATPase, EC 3.6.3.4
   ATP [cytosol] + Cu2+ [cytosol] + H2O [cytosol] => ADP [cytosol] + H+ [cytosol] + Phosphate [cytosol] + Cu2+ [extracellular space]
   Genes: WP_087383885.1

13. D-alanine transport via proton symport
   D-Alanine [extracellular space] + H+ [extracellular space] <=> D-Alanine [cytosol] + H+ [cytosol]
   Genes: WP_044930471.1 or WP_087384594.1

14. Dipeptide transport via ABC system  cgly
   ATP [cytosol] + H2O [cytosol] + Cys-Gly [extracellular space] => ADP [cytosol] + Cys-Gly [cytosol] + H+ [cytosol] + Phosphate [cytosol]
   Genes: WP_008394875.1 and WP_008394876.1 and WP_015573662.1 and WP_021965918.1

15. D-serine transport via proton symport
   H+ [extracellular space] + D-Serine [extracellular space] <=> H+ [cytosol] + D-Serine [cytosol]
   Genes: WP_087384594.1

16. Ethanolamine transport inout via proton symport
   Ethanolamine [extracellular space] + H+ [extracellular space] => Ethanolamine [cytosol] + H+ [cytosol]
   Genes: WP_087385074.1

17. Iron (II) transport via ABC system
   ATP [cytosol] + H2O [cytosol] + Fe2+ [extracellular space] => ADP [cytosol] + Fe2+ [cytosol] + H+ [cytosol] + Phosphate [cytosol]
   Genes: WP_021966592.1 or WP_021966832.1 or WP_087384773.1

18. Folate transport via proton simport
   H+ [extracellular space] + Folate [extracellular space] <=> H+ [cytosol] + Folate [cytosol]

19. Formate transport in via proton symport
   Formate [extracellular space] + H+ [extracellular space] => Formate [cytosol] + H+ [cytosol]
   Genes: WP_087382360.1

20. Galactitol transport via PEP:Pyr PTS
   Phosphoenolpyruvate [cytosol] + Galactitol [extracellular space] => Galactitol 1-phosphate [cytosol] + Pyruvate [cytosol]

21. D-glucose transport via ABC system, EC 3.6.3.17
   ATP [cytosol] + H2O [cytosol] + D-Glucose [extracellular space] => ADP [cytosol] + D-Glucose [cytosol] + H+ [cytosol] + Phosphate [cytosol]
   Genes: WP_015574642.1 and WP_087381781.1 and WP_087382480.1

22. D-gluconate transport via proton symport, reversible
   D-Gluconate [extracellular space] + H+ [extracellular space] <=> D-Gluconate [cytosol] + H+ [cytosol]

23. D-glucose transport via PEP:Pyr PTS
   Phosphoenolpyruvate [cytosol] + D-Glucose [extracellular space] => D-Glucose 6-phosphate [cytosol] + Pyruvate [cytosol]
   Genes: WP_015544983.1 and WP_015573631.1 and WP_087383875.1

24. D-glucuronate transport via proton symport, reversible
   D-Glucuronate [extracellular space] + H+ [extracellular space] <=> D-Glucuronate [cytosol] + H+ [cytosol]

25. L-glutamine transport via ABC system, EC 3.6.3.21
   ATP [cytosol] + H2O [cytosol] + L-Glutamine [extracellular space] => ADP [cytosol] + L-Glutamine [cytosol] + H+ [cytosol] + Phosphate [cytosol]
   Genes: WP_008396562.1 and WP_008396588.1 and WP_008396589.1

26. L-glutamate transport via ABC system, EC 3.6.3.21
   ATP [cytosol] + H2O [cytosol] + L-Glutamate [extracellular space] => ADP [cytosol] + L-Glutamate [cytosol] + H+ [cytosol] + Phosphate [cytosol]
   Genes: WP_008397409.1 and WP_044930736.1

27. L glutamate transport via proton symport  reversible
   L-Glutamate [extracellular space] + H+ [extracellular space] <=> L-Glutamate [cytosol] + H+ [cytosol]
   Genes: WP_008397665.1 or WP_015572886.1

28. Na+/glutamate symport
   L-Glutamate [extracellular space] + Sodium [extracellular space] => L-Glutamate [cytosol] + Sodium [cytosol]
   Genes: WP_008397665.1

29. Sn-Glycerol 3-phosphate transport via ABC system, EC 3.6.3.20
   ATP [cytosol] + H2O [cytosol] + Glycerol 3-phosphate [extracellular space] => ADP [cytosol] + Glycerol 3-phosphate [cytosol] + H+ [cytosol] + Phosphate [cytosol]
   Genes: WP_015572806.1 and WP_054334814.1 and WP_087384870.1

30. Glycerol transport via uniport (facilitated diffusion)
   Glycerol [extracellular space] => Glycerol [cytosol]
   Genes: WP_008399378.1

31. Hexadecanoate transport via proton symport
   H+ [periplasm] + Hexadecanoate (n-C16:0) [periplasm] => H+ [cytosol] + Hexadecanoate (n-C16:0) [cytosol]
   Genes: WP_087384714.1

32. Indoleacetaldehyde transport  extracellular
   Indole 3 acetaldehyde [cytosol] <=> Indole 3 acetaldehyde [extracellular space]

33. L isoleucine reversible transport via proton symport
   H+ [extracellular space] + L-Isoleucine [extracellular space] <=> H+ [cytosol] + L-Isoleucine [cytosol]
   Genes: WP_087384624.1 or (WP_087382251.1 and WP_087382278.1)

34. Inositol transport in via proton symport
   H+ [extracellular space] + Myo-Inositol [extracellular space] <=> H+ [cytosol] + Myo-Inositol [cytosol]

35. Potassium transport via uniport (facilitated diffusion)
   Potassium [extracellular space] => Potassium [cytosol]
   Genes: WP_008394990.1

36. Lactose transport via ABC system (import)
   ATP [cytosol] + H2O [cytosol] + Lactose [extracellular space] => ADP [cytosol] + H+ [cytosol] + Lactose [cytosol] + Phosphate [cytosol]

37. L leucine reversible transport via proton symport
   H+ [extracellular space] + L-Leucine [extracellular space] <=> H+ [cytosol] + L-Leucine [cytosol]
   Genes: WP_087384624.1 or (WP_087382251.1 and WP_087382278.1)

38. Malate HNa lactate antiporter
   L-Lactate [cytosol] + Sodium [cytosol] + 2 H+ [extracellular space] + L-Malate [extracellular space] => 2 H+ [cytosol] + L-Malate [cytosol] + L-Lactate [extracellular space] + Sodium [extracellular space]
   Genes: WP_087384059.1

39. Namalate symporter
   L-Malate [extracellular space] + Sodium [extracellular space] => L-Malate [cytosol] + Sodium [cytosol]
   Genes: WP_087382332.1

40. Maltose transport via ABC system, EC 3.6.3.19
   ATP [cytosol] + H2O [cytosol] + Maltose [extracellular space] => ADP [cytosol] + H+ [cytosol] + Maltose [cytosol] + Phosphate [cytosol]
   Genes: WP_015574642.1 and WP_087381781.1 and WP_087382480.1

41. MALTHPabc
   ATP [cytosol] + H2O [cytosol] + Maltoheptaose [extracellular space] => ADP [cytosol] + H+ [cytosol] + Maltoheptaose [cytosol] + Phosphate [cytosol]
   Genes: WP_015574642.1 and WP_087381781.1 and WP_087382480.1

42. MAN1P transport inout via proton symport
   H+ [extracellular space] + D-Mannose 1-phosphate [extracellular space] <=> H+ [cytosol] + D-Mannose 1-phosphate [cytosol]

43. L-methionine transport via ABC system
   ATP [cytosol] + H2O [cytosol] + L-Methionine [extracellular space] => ADP [cytosol] + H+ [cytosol] + L-Methionine [cytosol] + Phosphate [cytosol]
   Genes: WP_015574106.1 and WP_087384412.1 and WP_087384422.1

44. Magnesium transport in/out via permease (no H+)
   Magnesium [extracellular space] => Magnesium [cytosol]
   Genes: WP_021965396.1 or WP_087382846.1

45. Manganese transport in via proton symport
   H+ [extracellular space] + Mn2+ [extracellular space] => H+ [cytosol] + Mn2+ [cytosol]

46. Molybdate transport via ABC system, EC 3.6.3.29
   ATP [cytosol] + H2O [cytosol] + Molybdate [extracellular space] => ADP [cytosol] + H+ [cytosol] + Molybdate [cytosol] + Phosphate [cytosol]
   Genes: WP_087382607.1 and WP_087382610.1 and WP_087382612.1

47. Nitrate transport in via proton symport
   H+ [extracellular space] + Nitrate [extracellular space] => H+ [cytosol] + Nitrate [cytosol]

48. O-antigen unit (O5) translocase
   H+ [periplasm] + Undecaprenyl diphosphate galactose-rhamnose-mannose-abequose-acetyl [cytosol] => H+ [cytosol] + Undecaprenyl diphosphate galactose-rhamnose-mannose-abequose-acetyl [periplasm]

49. O-antigen unit (O5) translocase
   Undecaprenyl diphosphate galactose-rhamnose-mannose-abequose-acetyl [periplasm] => Undecaprenyl diphosphate galactose-rhamnose-mannose-abequose-acetyl [extracellular space]

50. Octadecanoate transport via proton symport
   H+ [periplasm] + Octadecanoate (n-C18:0) [periplasm] => H+ [cytosol] + Octadecanoate (n-C18:0) [cytosol]

51. Octadecenoate transport via proton symport
   H+ [periplasm] + Octadecenoate (n-C18:1) [periplasm] => H+ [cytosol] + Octadecenoate (n-C18:1) [cytosol]

52. Phosphate transport via ABC system, EC 3.6.3.27
   ATP [cytosol] + H2O [cytosol] + Phosphate [extracellular space] => ADP [cytosol] + H+ [cytosol] + 2 Phosphate [cytosol]
   Genes: WP_008396237.1

53. Phosphate transport in/out via three Na+ symporter
   3 Sodium [extracellular space] + Phosphate [extracellular space] => 3 Sodium [cytosol] + Phosphate [cytosol]
   Genes: WP_008398064.1

54. D-ribose transport via ABC system, EC 3.6.3.17
   ATP [cytosol] + H2O [cytosol] + D-Ribose [extracellular space] => ADP [cytosol] + H+ [cytosol] + Phosphate [cytosol] + D-Ribose [cytosol]
   Genes: (WP_015574642.1 and WP_087381781.1 and WP_087382480.1) or (WP_008395801.1 and WP_008395802.1 and WP_008395803.1 and WP_008395807.1)

55. Riboflavin transport in via proton symport
   H+ [extracellular space] + Riboflavin [extracellular space] => H+ [cytosol] + Riboflavin [cytosol]
   Genes: WP_021966380.1

56. Ferredoxin:NAD oxidoreductase ( 2 protons traslocation)
   3 H+ [cytosol] + Nicotinamide adenine dinucleotide [cytosol] + Ferredoxin (reduced form 4:2) [cytosol] => Nicotinamide adenine dinucleotide - reduced [cytosol] + 2 H+ [extracellular space] + Ferredoxin (oxidized form 4:2) [cytosol]
   Genes: WP_008395633.1 and WP_008395634.1 and WP_008395636.1 and WP_008395638.1 and WP_015544163.1 and WP_021966309.1

57. Sulfur diffusion
   Sulfur [extracellular space] <=> Sulfur [cytosol]
   Genes: none (spontaneous)

58. Sulfate transport via ABC system, EC 3.6.3.25
   ATP [cytosol] + H2O [cytosol] + Sulfate [extracellular space] => ADP [cytosol] + H+ [cytosol] + Phosphate [cytosol] + Sulfate [cytosol]
   Genes: WP_015572949.1

59. Taurine transport via ABC system, EC 3.6.3.36
   ATP [cytosol] + H2O [cytosol] + Taurine [extracellular space] => ADP [cytosol] + H+ [cytosol] + Phosphate [cytosol] + Taurine [cytosol]
   Genes: WP_087383935.1 and WP_087383938.1 and WP_087383942.1

60. Thymidine transport in via proton symport
   H+ [extracellular space] + Thymidine [extracellular space] => H+ [cytosol] + Thymidine [cytosol]

61. L threonine reversible transport via proton symport
   H+ [extracellular space] + L-Threonine [extracellular space] <=> H+ [cytosol] + L-Threonine [cytosol]
   Genes: WP_087384771.1

62. Trehalose  transport via ABC system
   ATP [cytosol] + H2O [cytosol] + Trehalose [extracellular space] => ADP [cytosol] + H+ [cytosol] + Phosphate [cytosol] + Trehalose [cytosol]
   Genes: WP_015574642.1 and WP_087381781.1 and WP_087382480.1

63. Thiosulfate transport via ABC system, EC 3.6.3.25
   ATP [cytosol] + H2O [cytosol] + Thiosulfate [extracellular space] => ADP [cytosol] + H+ [cytosol] + Phosphate [cytosol] + Thiosulfate [cytosol]
   Genes: WP_015572949.1

64. Tetradecanoate transport via proton symport
   H+ [periplasm] + Tetradecanoate (n-C14:0) [periplasm] => H+ [cytosol] + Tetradecanoate (n-C14:0) [cytosol]

65. Uracil transport in via proton symport
   H+ [extracellular space] + Uracil [extracellular space] => H+ [cytosol] + Uracil [cytosol]
   Genes: WP_008398697.1

66. Urate permease
   H+ [extracellular space] + Urate [extracellular space] <=> H+ [cytosol] + Urate [cytosol]
   Genes: WP_008395547.1

67. L valine reversible transport via proton symport
   H+ [extracellular space] + L-Valine [extracellular space] <=> H+ [cytosol] + L-Valine [cytosol]
   Genes: WP_087384624.1 or (WP_087382251.1 and WP_087382278.1)

68. Xanthine transport in via proton symport
   H+ [extracellular space] + Xanthine [extracellular space] => H+ [cytosol] + Xanthine [cytosol]
   Genes: WP_008395547.1 or WP_015573243.1

69. D-xylose transport via ABC system
   ATP [cytosol] + H2O [cytosol] + D-Xylose [extracellular space] => ADP [cytosol] + H+ [cytosol] + Phosphate [cytosol] + D-Xylose [cytosol]
   Genes: (WP_008397967.1 and WP_008399238.1 and WP_087383389.1) or (WP_015574642.1 and WP_087381781.1 and WP_087382480.1)

70. Calcium efflux  via ABC system, EC 3.6.3, 3.6.3.8
   ATP [cytosol] + Calcium [cytosol] + H2O [cytosol] => ADP [cytosol] + H+ [cytosol] + Phosphate [cytosol] + Calcium [extracellular space]
   Genes: WP_008397153.1

71. Citrate transport in via Ca complex
   Calcium [extracellular space] + Citrate [extracellular space] + H+ [extracellular space] => Calcium [cytosol] + Citrate [cytosol] + H+ [cytosol]
   Genes: WP_087384112.1

72. Cobalt transport via ABC system
   ATP [cytosol] + H2O [cytosol] + Co2+ [extracellular space] => ADP [cytosol] + Co2+ [cytosol] + H+ [cytosol] + Phosphate [cytosol]
   Genes: (WP_015544456.1 and WP_087384275.1) or (WP_015573741.1 and WP_087385047.1 and WP_087385054.1)

73. Cobalt (Co+2) transport via diffusion (extracellular to cytoplasm)
   Co2+ [cytosol] <=> Co2+ [extracellular space]

Genes: WP_015574260.1, WP_015544365.1, WP_021966871.1, WP_008397153.1, WP_087382338.1, WP_087383052.1, WP_087384112.1, WP_015544456.1, WP_087384275.1, WP_015573741.1, WP_087385047.1, WP_087385054.1, WP_087383885.1, WP_044930471.1, WP_087384594.1, WP_008394875.1, WP_008394876.1, WP_015573662.1, WP_021965918.1, WP_087385074.1, WP_021966592.1, WP_021966832.1, WP_087384773.1, WP_087382360.1, WP_015574642.1, WP_087381781.1, WP_087382480.1, WP_015544983.1, WP_015573631.1, WP_087383875.1, WP_008396562.1, WP_008396588.1, WP_008396589.1, WP_008397409.1, WP_044930736.1, WP_008397665.1, WP_015572886.1, WP_015572806.1, WP_054334814.1, WP_087384870.1, WP_008399378.1, WP_087384714.1, WP_087384624.1, WP_087382251.1, WP_087382278.1, WP_008394990.1, WP_087384059.1, WP_087382332.1, WP_015574106.1, WP_087384412.1, WP_087384422.1, WP_021965396.1, WP_087382846.1, WP_087382607.1, WP_087382610.1, WP_087382612.1, WP_008396237.1, WP_008398064.1, WP_008395801.1, WP_008395802.1, WP_008395803.1, WP_008395807.1, WP_021966380.1, WP_008395633.1, WP_008395634.1, WP_008395636.1, WP_008395638.1, WP_015544163.1, WP_021966309.1, WP_015572949.1, WP_087383935.1, WP_087383938.1, WP_087383942.1, WP_087384771.1, WP_008398697.1, WP_008395547.1, WP_015573243.1, WP_008397967.1, WP_008399238.1, WP_087383389.1

Subsystem: Transport